Organism: Populus trichocarpa
Source: MapMan bin assignment (PLAZA 5.0)

Genes assigned to this bin (4):
- LOC7470100 (phospholipase D alpha 1)
- LOC7475119 (phospholipase D alpha 1)
- LOC7468635 (phospholipase D alpha 1)
- LOC18096711 (phospholipase D alpha 1)

MapMan bin: Lipid metabolism > lipid degradation > phospholipase activities > phospholipase D activities > phospholipase D (PLD-alpha)
Identifier: 5.7.2.4.1
Parent bin: Lipid metabolism > lipid degradation > phospholipase activities > phospholipase D activities
